Organism: Triticum dicoccoides
Source: MapMan bin assignment (PLAZA 5.0)

Genes assigned to this bin (6):
- LOC119300288 (glutathione synthetase, chloroplastic-like)
- LOC119307919 (glutathione synthetase, chloroplastic-like)
- LOC119337085 (glutathione synthetase, chloroplastic-like)
- TRIDC6AG019230
- TRIDC6BG025220
- TRIDC7AG061500

MapMan bin: Redox homeostasis > glutathione-based redox regulation > glutathione biosynthesis > glutathione synthetase (GS)
Identifier: 10.3.1.2
Parent bin: Redox homeostasis > glutathione-based redox regulation > glutathione biosynthesis
